A KEGG organism pathway
Organism: Thalassospira marina (Prokaryotes > Bacteria > Alphaproteobacteria > Thalassospira)
Genes are placed on KEGG's reference pathway by orthology. The organism may not use every step.

[Reaction sequence 1]
1. alpha-D-Glucose => alpha-D-Glucose 6-phosphate. ATP + alpha-D-Glucose <=> ADP + alpha-D-Glucose 6-phosphate (R01786, EC 2.7.1.2). Catalysed by glucokinase: glk (CSC3H3_05600).
2. alpha-D-Glucose 6-phosphate <=> D-Fructose 6-phosphate (R13199, EC 5.3.1.9). Catalysed by glucose-6-phosphate isomerase: CSC3H3_10505.
3. D-Fructose 6-phosphate => D-Fructose 1,6-bisphosphate. ATP + D-Fructose 6-phosphate <=> ADP + D-Fructose 1,6-bisphosphate (R00756, EC 2.7.1.11). Catalysed by ATP-dependent phosphofructokinase / diphosphate-dependent phosphofructokinase: CSC3H3_12995.
4. D-Fructose 1,6-bisphosphate <=> Glycerone phosphate + D-Glyceraldehyde 3-phosphate (R01068, EC 4.1.2.13). Catalysed by fructose-bisphosphate aldolase, class II: CSC3H3_09265, CSC3H3_22350.
5. Glycerone phosphate <=> D-Glyceraldehyde 3-phosphate. D-Glyceraldehyde 3-phosphate <=> Glycerone phosphate (R01015, EC 5.3.1.1). Catalysed by triosephosphate isomerase (TIM): CSC3H3_10080.
6. D-Glyceraldehyde 3-phosphate <=> 3-Phospho-D-glyceroyl phosphate. D-Glyceraldehyde 3-phosphate + Orthophosphate + NAD+ <=> 3-Phospho-D-glyceroyl phosphate + NADH + H+ (R01061, EC 1.2.1.12). Catalysed by glyceraldehyde 3-phosphate dehydrogenase (phosphorylating): gap (CSC3H3_06835).
7. 3-Phospho-D-glyceroyl phosphate <=> 3-Phospho-D-glycerate. ATP + 3-Phospho-D-glycerate <=> ADP + 3-Phospho-D-glyceroyl phosphate (R01512, EC 2.7.2.3). Catalysed by phosphoglycerate kinase: pgk (CSC3H3_02170).
8. 3-Phospho-D-glycerate <=> 2-Phospho-D-glycerate. 2-Phospho-D-glycerate <=> 3-Phospho-D-glycerate (R01518, EC 5.4.2.11, 5.4.2.12). Catalysed by 2,3-bisphosphoglycerate-independent phosphoglycerate mutase: CSC3H3_02250; 2,3-bisphosphoglycerate-dependent phosphoglycerate mutase: CSC3H3_24130.
9. 2-Phospho-D-glycerate <=> Phosphoenolpyruvate. 2-Phospho-D-glycerate <=> Phosphoenolpyruvate + H2O (R00658, EC 4.2.1.11). Catalysed by enolase 1/2/3: CSC3H3_10060.
10. Phosphoenolpyruvate => Pyruvate. ATP + Pyruvate <=> ADP + Phosphoenolpyruvate (R00200, EC 2.7.1.40). Catalysed by pyruvate kinase: pyk (CSC3H3_07460).

[Reaction sequence 2]
1. Oxaloacetate => Phosphoenolpyruvate. ATP + Oxaloacetate <=> ADP + Phosphoenolpyruvate + CO2 (R00341, EC 4.1.1.49). Catalysed by phosphoenolpyruvate carboxykinase (ATP): CSC3H3_00635.
2. Phosphoenolpyruvate <=> 2-Phospho-D-glycerate. Reaction R00658 (CSC3H3_10060), as in step 9 of reaction sequence 1.
3. 2-Phospho-D-glycerate <=> 3-Phospho-D-glycerate. Reaction R01518 (CSC3H3_02250, CSC3H3_24130), as in step 8 of reaction sequence 1.
4. 3-Phospho-D-glycerate <=> 3-Phospho-D-glyceroyl phosphate. Reaction R01512 (pgk), as in step 7 of reaction sequence 1.
5. 3-Phospho-D-glyceroyl phosphate <=> D-Glyceraldehyde 3-phosphate. Reaction R01061 (gap), as in step 6 of reaction sequence 1.
6. D-Glyceraldehyde 3-phosphate <=> Glycerone phosphate. Reaction R01015 (CSC3H3_10080), as in step 5 of reaction sequence 1.
7. Glycerone phosphate + D-Glyceraldehyde 3-phosphate <=> D-Fructose 1,6-bisphosphate. Reaction R01068 (CSC3H3_09265, CSC3H3_22350), as in step 4 of reaction sequence 1.
8. D-Fructose 1,6-bisphosphate => D-Fructose 6-phosphate. D-Fructose 1,6-bisphosphate + H2O <=> D-Fructose 6-phosphate + Orthophosphate (R00762, EC 3.1.3.11). Catalysed by fructose-1,6-bisphosphatase I: CSC3H3_22345; fructose-1,6-bisphosphatase II / sedoheptulose-1,7-bisphosphatase: glpX (CSC3H3_07670).

[Reaction sequence 3]
1. Pyruvate + Thiamin diphosphate => 2-(alpha-Hydroxyethyl)thiamine diphosphate. Pyruvate + Thiamin diphosphate <=> 2-(alpha-Hydroxyethyl)thiamine diphosphate + CO2 (R00014, EC 1.2.4.1). Catalysed by pyruvate dehydrogenase E1 component subunit alpha: pdhA (CSC3H3_10050); pyruvate dehydrogenase E1 component subunit beta: CSC3H3_10045; pyruvate dehydrogenase E1 component: CSC3H3_17320.
2. 2-(alpha-Hydroxyethyl)thiamine diphosphate + Enzyme N6-(lipoyl)lysine <=> [Dihydrolipoyllysine-residue acetyltransferase] S-acetyldihydrolipoyllysine + Thiamin diphosphate (R03270, EC 1.2.4.1). Catalysed by pyruvate dehydrogenase E1 component subunit alpha: pdhA; pyruvate dehydrogenase E1 component subunit beta: CSC3H3_10045; pyruvate dehydrogenase E1 component: CSC3H3_17320.
3. [Dihydrolipoyllysine-residue acetyltransferase] S-acetyldihydrolipoyllysine <=> Acetyl-CoA + Enzyme N6-(dihydrolipoyl)lysine. Acetyl-CoA + Enzyme N6-(dihydrolipoyl)lysine <=> CoA + [Dihydrolipoyllysine-residue acetyltransferase] S-acetyldihydrolipoyllysine (R02569, EC 2.3.1.12). Catalysed by pyruvate dehydrogenase E2 component (dihydrolipoyllysine-residue acetyltransferase): CSC3H3_10040.
  Alternative to steps 1-3: Pyruvate => Acetyl-CoA. Pyruvate + CoA + NAD+ <=> Acetyl-CoA + CO2 + NADH + H+ (R00209, EC 1.2.1.104). Catalysed by pyruvate dehydrogenase E1 component subunit alpha: pdhA; pyruvate dehydrogenase E1 component subunit beta: CSC3H3_10045; pyruvate dehydrogenase E1 component: CSC3H3_17320; dihydrolipoyl dehydrogenase: CSC3H3_01615, lpdA (CSC3H3_10035); pyruvate dehydrogenase E2 component (dihydrolipoyllysine-residue acetyltransferase): CSC3H3_10040.
4. Enzyme N6-(dihydrolipoyl)lysine <=> Enzyme N6-(lipoyl)lysine. Enzyme N6-(dihydrolipoyl)lysine + NAD+ <=> Enzyme N6-(lipoyl)lysine + NADH + H+ (R07618, EC 1.8.1.4). Catalysed by dihydrolipoyl dehydrogenase: CSC3H3_01615, lpdA.

[Further reactions]
  alpha-D-Glucose <=> beta-D-Glucose (R01602, EC 5.1.3.3). Catalysed by aldose 1-epimerase: CSC3H3_12635, CSC3H3_22085.
  beta-D-Glucose => beta-D-Glucose 6-phosphate. ATP + beta-D-Glucose <=> ADP + beta-D-Glucose 6-phosphate (R01600, EC 2.7.1.2). Catalysed by glucokinase: glk.
  alpha-D-Glucose 6-phosphate <=> beta-D-Glucose 6-phosphate (R02739, EC 5.3.1.9). Catalysed by glucose-6-phosphate isomerase: CSC3H3_10505.
  alpha-D-Glucose 6-phosphate <=> beta-D-Fructose 6-phosphate (R02740, EC 5.3.1.9). Catalysed by glucose-6-phosphate isomerase: CSC3H3_10505.
  D-Fructose 6-phosphate <=> D-Fructose 1,6-bisphosphate. Diphosphate + D-Fructose 6-phosphate <=> Orthophosphate + D-Fructose 1,6-bisphosphate (R00764, EC 2.7.1.90). Catalysed by ATP-dependent phosphofructokinase / diphosphate-dependent phosphofructokinase: CSC3H3_12995.
  Pyruvate <=> Phosphoenolpyruvate. ATP + Pyruvate + Orthophosphate <=> AMP + Phosphoenolpyruvate + Diphosphate (R00206, EC 2.7.9.1). Catalysed by pyruvate, orthophosphate dikinase: CSC3H3_14110.
  Acetate => Acetyl-CoA. ATP + Acetate + CoA <=> AMP + Diphosphate + Acetyl-CoA (R00235, EC 6.2.1.1). Catalysed by acetyl-CoA synthetase: acs (CSC3H3_00245), CSC3H3_18030.
  Acetaldehyde <=> Acetate. Acetaldehyde + NAD+ + H2O <=> Acetate + NADH + H+ (R00710, EC 1.2.1.3). Catalysed by aldehyde dehydrogenase (NAD+): CSC3H3_09855, CSC3H3_16215, CSC3H3_16395.
  Acetaldehyde <=> Acetate. Acetaldehyde + NADP+ + H2O <=> Acetate + NADPH + H+ (R00711, EC 1.2.1.-). Catalysed by aldehyde dehydrogenase: CSC3H3_12245.
  (S)-Lactate <=> Pyruvate. (S)-Lactate + NAD+ <=> Pyruvate + NADH + H+ (R00703, EC 1.1.1.27). Catalysed by L-lactate dehydrogenase: CSC3H3_21825.
  Ethanol <=> Acetaldehyde. Ethanol + NADP+ <=> Acetaldehyde + NADPH + H+ (R00746, EC 1.1.1.2). Catalysed by alcohol dehydrogenase (NADP+): CSC3H3_07690.
  Ethanol <=> Acetaldehyde. Ethanol + NAD+ <=> Acetaldehyde + NADH + H+ (R00754, EC 1.1.1.1). Catalysed by S-(hydroxymethyl)glutathione dehydrogenase / alcohol dehydrogenase: CSC3H3_17365; alcohol dehydrogenase, propanol-preferring: CSC3H3_11425, CSC3H3_15475.

This pathway is Glycolysis / Gluconeogenesis - Thalassospira marina.
KEGG pathway thac00010
Class: Metabolism > Carbohydrate metabolism

[Modules complete in this genome]
  Glycolysis, core module involving three-carbon compounds (M00002)
  Gluconeogenesis, oxaloacetate => fructose-6P (M00003)
  Glycolysis (Embden-Meyerhof pathway), glucose => pyruvate (M00001)
  Pyruvate oxidation, pyruvate => acetyl-CoA (M00307)
